Regulon: Sphfalx0066s0104 targets
Species: Sphagnum fallax
Database: PlantRegMap
Method: promoter scan with the factor's binding motif, no further support

Genes with the motif in their promoter (1808):
Sphfalx0000s0013 Sphfalx0000s0026 Sphfalx0000s0039 Sphfalx0000s0044 Sphfalx0000s0053 Sphfalx0000s0062 Sphfalx0000s0089 Sphfalx0000s0097 Sphfalx0000s0098 Sphfalx0000s0123 Sphfalx0000s0128 Sphfalx0000s0154 Sphfalx0000s0162 Sphfalx0000s0167 Sphfalx0000s0188 Sphfalx0000s0221 Sphfalx0000s0235 Sphfalx0000s0237 Sphfalx0000s0263 Sphfalx0000s0267 Sphfalx0000s0281 Sphfalx0000s0302 Sphfalx0000s0338 Sphfalx0000s0339 Sphfalx0000s0362
Sphfalx0000s0371 Sphfalx0000s0376 Sphfalx0000s0379 Sphfalx0000s0383 Sphfalx0000s0394 Sphfalx0000s0443 Sphfalx0000s0444 Sphfalx0000s0448 Sphfalx0000s0471 Sphfalx0000s0501 Sphfalx0000s0506 Sphfalx0000s0514 Sphfalx0000s0543 Sphfalx0000s0549 Sphfalx0000s0555 Sphfalx0000s0560 Sphfalx0000s0613 Sphfalx0000s0623 Sphfalx0000s0637 Sphfalx0000s0644 Sphfalx0000s0670 Sphfalx0000s0697 Sphfalx0000s0714 Sphfalx0000s0716 Sphfalx0000s0721
Sphfalx0000s0736 Sphfalx0000s0768 Sphfalx0000s0772 Sphfalx0000s0776 Sphfalx0001s0019 Sphfalx0001s0025 Sphfalx0001s0027 Sphfalx0001s0028 Sphfalx0001s0029 Sphfalx0001s0038 Sphfalx0001s0044 Sphfalx0001s0067 Sphfalx0001s0068 Sphfalx0001s0069 Sphfalx0001s0070 Sphfalx0001s0072 Sphfalx0001s0089 Sphfalx0001s0092 Sphfalx0001s0096 Sphfalx0001s0129 Sphfalx0001s0136 Sphfalx0001s0138 Sphfalx0001s0145 Sphfalx0001s0179 Sphfalx0001s0184
Sphfalx0001s0197 Sphfalx0001s0206 Sphfalx0001s0230 Sphfalx0001s0237 Sphfalx0001s0251 Sphfalx0001s0252 Sphfalx0001s0254 Sphfalx0001s0290 Sphfalx0001s0297 Sphfalx0001s0306 Sphfalx0001s0318 Sphfalx0001s0328 Sphfalx0001s0347 Sphfalx0001s0357 Sphfalx0001s0358 Sphfalx0001s0393 Sphfalx0001s0419 Sphfalx0002s0008 Sphfalx0002s0034 Sphfalx0002s0039 Sphfalx0002s0040 Sphfalx0002s0049 Sphfalx0002s0050 Sphfalx0002s0057 Sphfalx0002s0058
Sphfalx0002s0094 Sphfalx0002s0100 Sphfalx0002s0101 Sphfalx0002s0104 Sphfalx0002s0110 Sphfalx0002s0112 Sphfalx0002s0113 Sphfalx0002s0124 Sphfalx0002s0138 Sphfalx0002s0146 Sphfalx0002s0152 Sphfalx0002s0164 Sphfalx0002s0169 Sphfalx0002s0171 Sphfalx0002s0184 Sphfalx0002s0193 Sphfalx0002s0197 Sphfalx0002s0211 Sphfalx0002s0212 Sphfalx0002s0217 Sphfalx0002s0226 Sphfalx0002s0233 Sphfalx0002s0288 Sphfalx0002s0289 Sphfalx0002s0293
Sphfalx0002s0300 Sphfalx0002s0302 Sphfalx0002s0303 Sphfalx0002s0326 Sphfalx0002s0329 Sphfalx0002s0330 Sphfalx0002s0356 Sphfalx0002s0368 Sphfalx0002s0372 Sphfalx0002s0390 Sphfalx0002s0393 Sphfalx0002s0412 Sphfalx0002s0428 Sphfalx0002s0451 Sphfalx0003s0001 Sphfalx0003s0004 Sphfalx0003s0016 Sphfalx0003s0073 Sphfalx0003s0122 Sphfalx0003s0135 Sphfalx0003s0137 Sphfalx0003s0149 Sphfalx0003s0158 Sphfalx0003s0183 Sphfalx0003s0185
Sphfalx0003s0197 Sphfalx0003s0224 Sphfalx0003s0227 Sphfalx0003s0242 Sphfalx0003s0248 Sphfalx0003s0296 Sphfalx0003s0297 Sphfalx0003s0318 Sphfalx0003s0330 Sphfalx0003s0331 Sphfalx0003s0355 Sphfalx0003s0377 Sphfalx0003s0379 Sphfalx0003s0381 Sphfalx0004s0004 Sphfalx0004s0027 Sphfalx0004s0037 Sphfalx0004s0038 Sphfalx0004s0052 Sphfalx0004s0059 Sphfalx0004s0062 Sphfalx0004s0081 Sphfalx0004s0161 Sphfalx0004s0190 Sphfalx0004s0192
Sphfalx0004s0193 Sphfalx0004s0226 Sphfalx0004s0240 Sphfalx0004s0247 Sphfalx0004s0248 Sphfalx0004s0268 Sphfalx0004s0297 Sphfalx0004s0300 Sphfalx0004s0311 Sphfalx0004s0319 Sphfalx0004s0335 Sphfalx0004s0339 Sphfalx0004s0372 Sphfalx0004s0378 Sphfalx0004s0385 Sphfalx0005s0010 Sphfalx0005s0011 Sphfalx0005s0027 Sphfalx0005s0051 Sphfalx0005s0055 Sphfalx0005s0061 Sphfalx0005s0078 Sphfalx0005s0092 Sphfalx0005s0098 Sphfalx0005s0121
Sphfalx0005s0123 Sphfalx0005s0154 Sphfalx0005s0176 Sphfalx0005s0178 Sphfalx0005s0225 Sphfalx0005s0226 Sphfalx0005s0227 Sphfalx0005s0246 Sphfalx0005s0251 Sphfalx0005s0267 Sphfalx0005s0272 Sphfalx0005s0283 Sphfalx0005s0290 Sphfalx0005s0299 Sphfalx0005s0342 Sphfalx0005s0348 Sphfalx0005s0375 Sphfalx0006s0013 Sphfalx0006s0039 Sphfalx0006s0053 Sphfalx0006s0069 Sphfalx0006s0074 Sphfalx0006s0078 Sphfalx0006s0091 Sphfalx0006s0093
Sphfalx0006s0095 Sphfalx0006s0096 Sphfalx0006s0119 Sphfalx0006s0121 Sphfalx0006s0122 Sphfalx0006s0128 Sphfalx0006s0191 Sphfalx0006s0197 Sphfalx0006s0228 Sphfalx0006s0255 Sphfalx0006s0271 Sphfalx0006s0273 Sphfalx0006s0275 Sphfalx0006s0282 Sphfalx0006s0287 Sphfalx0006s0295 Sphfalx0006s0332 Sphfalx0006s0362 Sphfalx0006s0393 Sphfalx0007s0053 Sphfalx0007s0062 Sphfalx0007s0075 Sphfalx0007s0084 Sphfalx0007s0099 Sphfalx0007s0123
Sphfalx0007s0125 Sphfalx0007s0139 Sphfalx0007s0169 Sphfalx0007s0178 Sphfalx0007s0201 Sphfalx0007s0214 Sphfalx0007s0254 Sphfalx0007s0256 Sphfalx0007s0270 Sphfalx0007s0302 Sphfalx0007s0314 Sphfalx0007s0316 Sphfalx0007s0322 Sphfalx0008s0042 Sphfalx0008s0044 Sphfalx0008s0050 Sphfalx0008s0130 Sphfalx0008s0145 Sphfalx0008s0169 Sphfalx0008s0191 Sphfalx0008s0203 Sphfalx0008s0211 Sphfalx0009s0021 Sphfalx0009s0024 Sphfalx0009s0031
Sphfalx0009s0033 Sphfalx0009s0036 Sphfalx0009s0047 Sphfalx0009s0062 Sphfalx0009s0068 Sphfalx0009s0070 Sphfalx0009s0097 Sphfalx0009s0110 Sphfalx0009s0112 Sphfalx0009s0113 Sphfalx0009s0125 Sphfalx0009s0135 Sphfalx0009s0141 Sphfalx0009s0163 Sphfalx0009s0175 Sphfalx0009s0178 Sphfalx0009s0214 Sphfalx0009s0264 Sphfalx0009s0276 Sphfalx0009s0281 Sphfalx0009s0286 Sphfalx0009s0296 Sphfalx0009s0305 Sphfalx0010s0012 Sphfalx0010s0024
Sphfalx0010s0029 Sphfalx0010s0033 Sphfalx0010s0034 Sphfalx0010s0116 Sphfalx0010s0143 Sphfalx0010s0153 Sphfalx0010s0201 Sphfalx0010s0216 Sphfalx0010s0269 Sphfalx0010s0275 Sphfalx0010s0276 Sphfalx0011s0001 Sphfalx0011s0054 Sphfalx0011s0064 Sphfalx0011s0079 Sphfalx0011s0086 Sphfalx0011s0133 Sphfalx0011s0153 Sphfalx0011s0163 Sphfalx0011s0195 Sphfalx0011s0196 Sphfalx0011s0200 Sphfalx0011s0202 Sphfalx0011s0211 Sphfalx0011s0250
Sphfalx0011s0251 Sphfalx0012s0007 Sphfalx0012s0020 Sphfalx0012s0031 Sphfalx0012s0032 Sphfalx0012s0050 Sphfalx0012s0053 Sphfalx0012s0094 Sphfalx0012s0120 Sphfalx0012s0123 Sphfalx0012s0127 Sphfalx0012s0128 Sphfalx0012s0185 Sphfalx0012s0192 Sphfalx0012s0242 Sphfalx0012s0246 Sphfalx0012s0247 Sphfalx0013s0009 Sphfalx0013s0019 Sphfalx0013s0037 Sphfalx0013s0043 Sphfalx0013s0067 Sphfalx0013s0141 Sphfalx0013s0152 Sphfalx0013s0166
Sphfalx0013s0176 Sphfalx0013s0191 Sphfalx0013s0214 Sphfalx0013s0226 Sphfalx0013s0231 Sphfalx0013s0232 Sphfalx0013s0234 Sphfalx0013s0244 Sphfalx0013s0248 Sphfalx0013s0249 Sphfalx0013s0250 Sphfalx0013s0252 Sphfalx0013s0255 Sphfalx0013s0260 Sphfalx0013s0285 Sphfalx0013s0286 Sphfalx0014s0046 Sphfalx0014s0059 Sphfalx0014s0072 Sphfalx0014s0102 Sphfalx0014s0104 Sphfalx0014s0109 Sphfalx0014s0110 Sphfalx0014s0122 Sphfalx0014s0129
Sphfalx0014s0170 Sphfalx0014s0175 Sphfalx0014s0176 Sphfalx0014s0210 Sphfalx0014s0249 Sphfalx0015s0017 Sphfalx0015s0036 Sphfalx0015s0060 Sphfalx0015s0072 Sphfalx0015s0081 Sphfalx0015s0088 Sphfalx0015s0098 Sphfalx0015s0109 Sphfalx0015s0160 Sphfalx0015s0165 Sphfalx0015s0169 Sphfalx0015s0175 Sphfalx0015s0178 Sphfalx0015s0192 Sphfalx0015s0193 Sphfalx0015s0209 Sphfalx0015s0233 Sphfalx0015s0239 Sphfalx0015s0242 Sphfalx0015s0258
Sphfalx0015s0261 Sphfalx0015s0268 Sphfalx0015s0272 Sphfalx0016s0044 Sphfalx0016s0048 Sphfalx0016s0064 Sphfalx0016s0065 Sphfalx0016s0074 Sphfalx0016s0084 Sphfalx0016s0096 Sphfalx0016s0109 Sphfalx0016s0113 Sphfalx0016s0130 Sphfalx0016s0138 Sphfalx0016s0160 Sphfalx0016s0166 Sphfalx0016s0171 Sphfalx0016s0193 Sphfalx0016s0202 Sphfalx0016s0203 Sphfalx0016s0207 Sphfalx0016s0234 Sphfalx0016s0266 Sphfalx0016s0268 Sphfalx0016s0274
Sphfalx0017s0001 Sphfalx0017s0009 Sphfalx0017s0014 Sphfalx0017s0020 Sphfalx0017s0025 Sphfalx0017s0043 Sphfalx0017s0084 Sphfalx0017s0105 Sphfalx0017s0113 Sphfalx0017s0118 Sphfalx0017s0122 Sphfalx0017s0139 Sphfalx0017s0140 Sphfalx0018s0002 Sphfalx0018s0007 Sphfalx0018s0018 Sphfalx0018s0019 Sphfalx0018s0046 Sphfalx0018s0047 Sphfalx0018s0055 Sphfalx0018s0073 Sphfalx0018s0081 Sphfalx0018s0094 Sphfalx0018s0095 Sphfalx0018s0108
Sphfalx0018s0112 Sphfalx0018s0118 Sphfalx0018s0134 Sphfalx0018s0139 Sphfalx0018s0157 Sphfalx0018s0166 Sphfalx0018s0193 Sphfalx0018s0206 Sphfalx0018s0225 Sphfalx0018s0227 Sphfalx0018s0233 Sphfalx0019s0008 Sphfalx0019s0009 Sphfalx0019s0044 Sphfalx0019s0082 Sphfalx0019s0096 Sphfalx0019s0116 Sphfalx0019s0152 Sphfalx0019s0162 Sphfalx0019s0171 Sphfalx0019s0172 Sphfalx0019s0183 Sphfalx0019s0187 Sphfalx0019s0188 Sphfalx0019s0189
Sphfalx0019s0199 Sphfalx0020s0004 Sphfalx0020s0037 Sphfalx0020s0061 Sphfalx0020s0064 Sphfalx0020s0071 Sphfalx0020s0072 Sphfalx0020s0076 Sphfalx0020s0081 Sphfalx0020s0083 Sphfalx0020s0085 Sphfalx0020s0089 Sphfalx0020s0112 Sphfalx0020s0113 Sphfalx0020s0197 Sphfalx0020s0199 Sphfalx0020s0213 Sphfalx0020s0238 Sphfalx0020s0250 Sphfalx0020s0252 Sphfalx0021s0025 Sphfalx0021s0056 Sphfalx0021s0063 Sphfalx0021s0072 Sphfalx0021s0077
Sphfalx0021s0080 Sphfalx0021s0109 Sphfalx0021s0119 Sphfalx0021s0131 Sphfalx0021s0137 Sphfalx0021s0139 Sphfalx0021s0146 Sphfalx0021s0166 Sphfalx0021s0173 Sphfalx0021s0177 Sphfalx0021s0182 Sphfalx0022s0008 Sphfalx0022s0015 Sphfalx0022s0023 Sphfalx0022s0034 Sphfalx0022s0075 Sphfalx0022s0086 Sphfalx0022s0091 Sphfalx0022s0100 Sphfalx0022s0120 Sphfalx0022s0129 Sphfalx0022s0136 Sphfalx0022s0178 Sphfalx0022s0198 Sphfalx0023s0009
Sphfalx0023s0041 Sphfalx0023s0057 Sphfalx0023s0082 Sphfalx0023s0100 Sphfalx0023s0117 Sphfalx0023s0132 Sphfalx0023s0134 Sphfalx0023s0153 Sphfalx0023s0158 Sphfalx0023s0168 Sphfalx0024s0011 Sphfalx0024s0059 Sphfalx0024s0061 Sphfalx0024s0076 Sphfalx0024s0091 Sphfalx0024s0100 Sphfalx0024s0105 Sphfalx0024s0107 Sphfalx0024s0110 Sphfalx0024s0111 Sphfalx0024s0114 Sphfalx0024s0132 Sphfalx0024s0133 Sphfalx0024s0142 Sphfalx0024s0143
Sphfalx0024s0145 Sphfalx0024s0149 Sphfalx0024s0175 Sphfalx0025s0009 Sphfalx0025s0032 Sphfalx0025s0061 Sphfalx0025s0064 Sphfalx0025s0090 Sphfalx0025s0094 Sphfalx0025s0112 Sphfalx0025s0134 Sphfalx0025s0138 Sphfalx0025s0156 Sphfalx0025s0160 Sphfalx0025s0162 Sphfalx0025s0175 Sphfalx0025s0187 Sphfalx0025s0190 Sphfalx0025s0199 Sphfalx0026s0020 Sphfalx0026s0046 Sphfalx0026s0052 Sphfalx0026s0056 Sphfalx0026s0066 Sphfalx0026s0075
Sphfalx0026s0076 Sphfalx0026s0103 Sphfalx0026s0106 Sphfalx0026s0108 Sphfalx0026s0118 Sphfalx0026s0144 Sphfalx0026s0155 Sphfalx0026s0160 Sphfalx0026s0161 Sphfalx0026s0190 Sphfalx0026s0204 Sphfalx0026s0205 Sphfalx0027s0001 Sphfalx0027s0002 Sphfalx0027s0007 Sphfalx0027s0029 Sphfalx0027s0039 Sphfalx0027s0043 Sphfalx0027s0062 Sphfalx0027s0067 Sphfalx0027s0087 Sphfalx0027s0088 Sphfalx0027s0095 Sphfalx0027s0097 Sphfalx0027s0138
Sphfalx0027s0140 Sphfalx0027s0147 Sphfalx0027s0174 Sphfalx0027s0186 Sphfalx0027s0187 Sphfalx0027s0198 Sphfalx0028s0020 Sphfalx0028s0025 Sphfalx0028s0044 Sphfalx0028s0047 Sphfalx0028s0053 Sphfalx0028s0056 Sphfalx0028s0077 Sphfalx0028s0084 Sphfalx0028s0104 Sphfalx0028s0124 Sphfalx0028s0132 Sphfalx0028s0140 Sphfalx0028s0168 Sphfalx0028s0183 Sphfalx0028s0185 Sphfalx0029s0004 Sphfalx0029s0013 Sphfalx0029s0014 Sphfalx0029s0016
Sphfalx0029s0021 Sphfalx0029s0044 Sphfalx0029s0084 Sphfalx0029s0102 Sphfalx0029s0111 Sphfalx0029s0126 Sphfalx0029s0130 Sphfalx0029s0133 Sphfalx0029s0166 Sphfalx0029s0167 Sphfalx0029s0181 Sphfalx0029s0198 Sphfalx0029s0199 Sphfalx0030s0001 Sphfalx0030s0035 Sphfalx0030s0071 Sphfalx0030s0077 Sphfalx0030s0125 Sphfalx0030s0136 Sphfalx0030s0138 Sphfalx0030s0160 Sphfalx0030s0162 Sphfalx0030s0184 Sphfalx0031s0007 Sphfalx0031s0014
Sphfalx0031s0046 Sphfalx0031s0066 Sphfalx0031s0072 Sphfalx0031s0081 Sphfalx0031s0093 Sphfalx0031s0103 Sphfalx0031s0133 Sphfalx0031s0153 Sphfalx0031s0156 Sphfalx0032s0006 Sphfalx0032s0026 Sphfalx0032s0051 Sphfalx0032s0106 Sphfalx0032s0124 Sphfalx0032s0125 Sphfalx0032s0126 Sphfalx0032s0129 Sphfalx0032s0164 Sphfalx0033s0006 Sphfalx0033s0011 Sphfalx0033s0012 Sphfalx0033s0013 Sphfalx0033s0021 Sphfalx0033s0023 Sphfalx0033s0054
Sphfalx0033s0067 Sphfalx0033s0074 Sphfalx0033s0080 Sphfalx0033s0084 Sphfalx0033s0093 Sphfalx0033s0094 Sphfalx0033s0103 Sphfalx0033s0125 Sphfalx0033s0154 Sphfalx0033s0170 Sphfalx0033s0177 Sphfalx0033s0181 Sphfalx0034s0031 Sphfalx0034s0051 Sphfalx0034s0072 Sphfalx0034s0086 Sphfalx0034s0150 Sphfalx0035s0057 Sphfalx0035s0068 Sphfalx0035s0069 Sphfalx0035s0077 Sphfalx0035s0089 Sphfalx0035s0094 Sphfalx0035s0096 Sphfalx0035s0102
Sphfalx0035s0131 Sphfalx0035s0141 Sphfalx0035s0149 Sphfalx0035s0155 Sphfalx0035s0161 Sphfalx0036s0037 Sphfalx0036s0042 Sphfalx0036s0061 Sphfalx0036s0063 Sphfalx0036s0103 Sphfalx0036s0146 Sphfalx0037s0002 Sphfalx0037s0018 Sphfalx0037s0037 Sphfalx0037s0039 Sphfalx0037s0040 Sphfalx0037s0045 Sphfalx0037s0047 Sphfalx0037s0061 Sphfalx0037s0074 Sphfalx0037s0075 Sphfalx0037s0091 Sphfalx0037s0095 Sphfalx0037s0106 Sphfalx0037s0125
Sphfalx0037s0158 Sphfalx0038s0009 Sphfalx0038s0013 Sphfalx0038s0017 Sphfalx0038s0022 Sphfalx0038s0029 Sphfalx0038s0030 Sphfalx0038s0033 Sphfalx0038s0042 Sphfalx0038s0043 Sphfalx0038s0044 Sphfalx0038s0055 Sphfalx0038s0061 Sphfalx0038s0080 Sphfalx0038s0082 Sphfalx0038s0132 Sphfalx0038s0160 Sphfalx0039s0006 Sphfalx0039s0010 Sphfalx0039s0011 Sphfalx0039s0038 Sphfalx0039s0042 Sphfalx0039s0060 Sphfalx0039s0071 Sphfalx0039s0083
Sphfalx0039s0088 Sphfalx0039s0090 Sphfalx0039s0116 Sphfalx0039s0129 Sphfalx0039s0138 Sphfalx0039s0153 Sphfalx0039s0155 Sphfalx0040s0019 Sphfalx0040s0024 Sphfalx0040s0089 Sphfalx0040s0130 Sphfalx0040s0131 Sphfalx0040s0169 Sphfalx0040s0172 Sphfalx0041s0007 Sphfalx0041s0017 Sphfalx0041s0029 Sphfalx0041s0054 Sphfalx0041s0059 Sphfalx0041s0060 Sphfalx0041s0094 Sphfalx0041s0100 Sphfalx0041s0126 Sphfalx0042s0001 Sphfalx0042s0004
Sphfalx0042s0017 Sphfalx0042s0028 Sphfalx0042s0030 Sphfalx0042s0033 Sphfalx0042s0058 Sphfalx0042s0112 Sphfalx0043s0005 Sphfalx0043s0007 Sphfalx0043s0030 Sphfalx0043s0032 Sphfalx0043s0062 Sphfalx0043s0066 Sphfalx0043s0081 Sphfalx0043s0110 Sphfalx0043s0116 Sphfalx0043s0129 Sphfalx0043s0130 Sphfalx0044s0028 Sphfalx0044s0044 Sphfalx0044s0052 Sphfalx0044s0061 Sphfalx0044s0103 Sphfalx0044s0127 Sphfalx0044s0128 Sphfalx0044s0136
Sphfalx0044s0137 Sphfalx0044s0147 Sphfalx0044s0151 Sphfalx0045s0015 Sphfalx0045s0025 Sphfalx0045s0037 Sphfalx0045s0047 Sphfalx0045s0048 Sphfalx0045s0059 Sphfalx0045s0082 Sphfalx0045s0111 Sphfalx0045s0116 Sphfalx0045s0123 Sphfalx0046s0001 Sphfalx0046s0009 Sphfalx0046s0014 Sphfalx0046s0054 Sphfalx0046s0069 Sphfalx0046s0077 Sphfalx0046s0100 Sphfalx0047s0015 Sphfalx0047s0016 Sphfalx0047s0018 Sphfalx0047s0019 Sphfalx0047s0022
Sphfalx0047s0038 Sphfalx0047s0059 Sphfalx0047s0067 Sphfalx0047s0068 Sphfalx0047s0125 Sphfalx0047s0128 Sphfalx0047s0155 Sphfalx0048s0014 Sphfalx0048s0023 Sphfalx0048s0061 Sphfalx0048s0079 Sphfalx0048s0092 Sphfalx0048s0093 Sphfalx0048s0104 Sphfalx0048s0127 Sphfalx0049s0026 Sphfalx0049s0031 Sphfalx0049s0044 Sphfalx0049s0050 Sphfalx0049s0078 Sphfalx0049s0081 Sphfalx0049s0098 Sphfalx0050s0024 Sphfalx0050s0056 Sphfalx0050s0059
Sphfalx0050s0086 Sphfalx0050s0094 Sphfalx0051s0021 Sphfalx0051s0055 Sphfalx0051s0076 Sphfalx0051s0093 Sphfalx0051s0117 Sphfalx0052s0001 Sphfalx0052s0012 Sphfalx0052s0045 Sphfalx0052s0072 Sphfalx0052s0124 Sphfalx0053s0023 Sphfalx0053s0033 Sphfalx0053s0052 Sphfalx0053s0114 Sphfalx0053s0124 Sphfalx0053s0136 Sphfalx0053s0145 Sphfalx0054s0013 Sphfalx0054s0028 Sphfalx0054s0058 Sphfalx0054s0069 Sphfalx0054s0072 Sphfalx0054s0076
Sphfalx0055s0019 Sphfalx0055s0028 Sphfalx0055s0038 Sphfalx0055s0076 Sphfalx0055s0097 Sphfalx0055s0101 Sphfalx0056s0001 Sphfalx0056s0007 Sphfalx0056s0017 Sphfalx0056s0020 Sphfalx0056s0033 Sphfalx0056s0039 Sphfalx0056s0065 Sphfalx0056s0068 Sphfalx0056s0074 Sphfalx0056s0101 Sphfalx0056s0111 Sphfalx0056s0115 Sphfalx0057s0009 Sphfalx0057s0014 Sphfalx0057s0022 Sphfalx0057s0024 Sphfalx0057s0057 Sphfalx0057s0060 Sphfalx0057s0061
Sphfalx0057s0098 Sphfalx0058s0008 Sphfalx0058s0024 Sphfalx0058s0058 Sphfalx0058s0074 Sphfalx0058s0075 Sphfalx0058s0094 Sphfalx0058s0097 Sphfalx0058s0098 Sphfalx0058s0100 Sphfalx0059s0045 Sphfalx0059s0048 Sphfalx0059s0077 Sphfalx0059s0080 Sphfalx0059s0093 Sphfalx0059s0100 Sphfalx0059s0102 Sphfalx0059s0103 Sphfalx0060s0003 Sphfalx0060s0007 Sphfalx0060s0011 Sphfalx0060s0020 Sphfalx0060s0026 Sphfalx0060s0032 Sphfalx0060s0042
Sphfalx0060s0048 Sphfalx0060s0089 Sphfalx0060s0093 Sphfalx0060s0097 Sphfalx0060s0100 Sphfalx0061s0002 Sphfalx0061s0009 Sphfalx0061s0026 Sphfalx0061s0041 Sphfalx0061s0053 Sphfalx0061s0089 Sphfalx0061s0100 Sphfalx0061s0105 Sphfalx0062s0005 Sphfalx0062s0026 Sphfalx0062s0030 Sphfalx0062s0039 Sphfalx0062s0044 Sphfalx0062s0063 Sphfalx0062s0065 Sphfalx0062s0068 Sphfalx0062s0082 Sphfalx0062s0105 Sphfalx0062s0120 Sphfalx0062s0125
Sphfalx0062s0135 Sphfalx0062s0136 Sphfalx0063s0009 Sphfalx0063s0026 Sphfalx0063s0028 Sphfalx0063s0046 Sphfalx0063s0047 Sphfalx0063s0052 Sphfalx0063s0053 Sphfalx0063s0058 Sphfalx0063s0065 Sphfalx0063s0090 Sphfalx0064s0005 Sphfalx0064s0077 Sphfalx0064s0096 Sphfalx0064s0102 Sphfalx0065s0011 Sphfalx0065s0019 Sphfalx0065s0045 Sphfalx0065s0056 Sphfalx0065s0059 Sphfalx0065s0086 Sphfalx0065s0140 Sphfalx0066s0002 Sphfalx0066s0018
Sphfalx0066s0047 Sphfalx0066s0055 Sphfalx0066s0060 Sphfalx0066s0064 Sphfalx0066s0080 Sphfalx0066s0099 Sphfalx0066s0106 Sphfalx0067s0014 Sphfalx0067s0024 Sphfalx0067s0033 Sphfalx0067s0045 Sphfalx0067s0047 Sphfalx0067s0048 Sphfalx0067s0050 Sphfalx0067s0058 Sphfalx0067s0112 Sphfalx0068s0015 Sphfalx0068s0029 Sphfalx0068s0045 Sphfalx0068s0051 Sphfalx0068s0053 Sphfalx0068s0056 Sphfalx0068s0062 Sphfalx0068s0065 Sphfalx0068s0070
Sphfalx0068s0076 Sphfalx0069s0061 Sphfalx0069s0072 Sphfalx0069s0077 Sphfalx0069s0078 Sphfalx0070s0009 Sphfalx0070s0010 Sphfalx0070s0018 Sphfalx0070s0026 Sphfalx0070s0046 Sphfalx0070s0061 Sphfalx0071s0011 Sphfalx0071s0042 Sphfalx0071s0064 Sphfalx0072s0003 Sphfalx0072s0010 Sphfalx0072s0100 Sphfalx0073s0003 Sphfalx0073s0021 Sphfalx0073s0075 Sphfalx0074s0025 Sphfalx0074s0055 Sphfalx0074s0078 Sphfalx0074s0089 Sphfalx0074s0095
Sphfalx0075s0015 Sphfalx0075s0029 Sphfalx0075s0034 Sphfalx0075s0035 Sphfalx0075s0049 Sphfalx0075s0067 Sphfalx0075s0070 Sphfalx0076s0020 Sphfalx0076s0024 Sphfalx0076s0031 Sphfalx0076s0036 Sphfalx0076s0074 Sphfalx0077s0015 Sphfalx0077s0019 Sphfalx0077s0045 Sphfalx0077s0046 Sphfalx0077s0053 Sphfalx0077s0077 Sphfalx0077s0096 Sphfalx0078s0007 Sphfalx0078s0012 Sphfalx0078s0020 Sphfalx0078s0035 Sphfalx0078s0036 Sphfalx0078s0049
Sphfalx0078s0070 Sphfalx0078s0082 Sphfalx0079s0027 Sphfalx0079s0033 Sphfalx0079s0049 Sphfalx0079s0089 Sphfalx0079s0098 Sphfalx0080s0011 Sphfalx0080s0031 Sphfalx0080s0039 Sphfalx0080s0058 Sphfalx0080s0065 Sphfalx0080s0074 Sphfalx0080s0100 Sphfalx0081s0024 Sphfalx0081s0027 Sphfalx0081s0037 Sphfalx0081s0038 Sphfalx0081s0046 Sphfalx0081s0059 Sphfalx0081s0078 Sphfalx0081s0087 Sphfalx0081s0088 Sphfalx0082s0020 Sphfalx0082s0025
Sphfalx0082s0028 Sphfalx0082s0070 Sphfalx0082s0106 Sphfalx0082s0108 Sphfalx0083s0030 Sphfalx0083s0058 Sphfalx0083s0073 Sphfalx0083s0076 Sphfalx0084s0004 Sphfalx0084s0041 Sphfalx0084s0068 Sphfalx0085s0014 Sphfalx0085s0015 Sphfalx0085s0059 Sphfalx0086s0009 Sphfalx0086s0013 Sphfalx0086s0025 Sphfalx0086s0026 Sphfalx0086s0064 Sphfalx0086s0069 Sphfalx0086s0076 Sphfalx0086s0077 Sphfalx0086s0079 Sphfalx0087s0011 Sphfalx0087s0030
Sphfalx0087s0065 Sphfalx0087s0072 Sphfalx0087s0091 Sphfalx0087s0097 Sphfalx0088s0008 Sphfalx0088s0036 Sphfalx0088s0052 Sphfalx0088s0053 Sphfalx0088s0065 Sphfalx0088s0071 Sphfalx0089s0003 Sphfalx0089s0009 Sphfalx0089s0011 Sphfalx0089s0021 Sphfalx0089s0028 Sphfalx0089s0039 Sphfalx0089s0045 Sphfalx0089s0046 Sphfalx0089s0047 Sphfalx0089s0049 Sphfalx0089s0069 Sphfalx0090s0001 Sphfalx0090s0022 Sphfalx0090s0038 Sphfalx0090s0049
Sphfalx0090s0075 Sphfalx0090s0076 Sphfalx0090s0079 Sphfalx0090s0086 Sphfalx0090s0098 Sphfalx0090s0108 Sphfalx0090s0110 Sphfalx0091s0008 Sphfalx0091s0020 Sphfalx0091s0022 Sphfalx0091s0023 Sphfalx0091s0043 Sphfalx0091s0076 Sphfalx0091s0077 Sphfalx0091s0083 Sphfalx0091s0086 Sphfalx0092s0007 Sphfalx0092s0022 Sphfalx0092s0048 Sphfalx0092s0053 Sphfalx0092s0076 Sphfalx0093s0002 Sphfalx0093s0015 Sphfalx0093s0060 Sphfalx0093s0087
Sphfalx0094s0002 Sphfalx0094s0004 Sphfalx0094s0012 Sphfalx0094s0025 Sphfalx0094s0030 Sphfalx0094s0034 Sphfalx0094s0069 Sphfalx0095s0021 Sphfalx0095s0024 Sphfalx0095s0032 Sphfalx0095s0046 Sphfalx0095s0063 Sphfalx0096s0007 Sphfalx0096s0032 Sphfalx0096s0033 Sphfalx0096s0036 Sphfalx0096s0060 Sphfalx0096s0075 Sphfalx0096s0078 Sphfalx0096s0089 Sphfalx0097s0029 Sphfalx0097s0030 Sphfalx0097s0075 Sphfalx0097s0090 Sphfalx0098s0012
Sphfalx0098s0015 Sphfalx0098s0016 Sphfalx0098s0018 Sphfalx0098s0019 Sphfalx0098s0026 Sphfalx0098s0061 Sphfalx0098s0088 Sphfalx0099s0033 Sphfalx0099s0042 Sphfalx0099s0043 Sphfalx0099s0048 Sphfalx0099s0062 Sphfalx0099s0067 Sphfalx0100s0003 Sphfalx0100s0007 Sphfalx0100s0016 Sphfalx0100s0020 Sphfalx0100s0034 Sphfalx0100s0065 Sphfalx0100s0066 Sphfalx0100s0067 Sphfalx0101s0009 Sphfalx0101s0022 Sphfalx0101s0024 Sphfalx0101s0062
Sphfalx0102s0005 Sphfalx0102s0008 Sphfalx0102s0009 Sphfalx0102s0018 Sphfalx0102s0035 Sphfalx0102s0046 Sphfalx0102s0051 Sphfalx0102s0052 Sphfalx0102s0059 Sphfalx0102s0080 Sphfalx0102s0085 Sphfalx0102s0091 Sphfalx0102s0103 Sphfalx0103s0004 Sphfalx0103s0014 Sphfalx0103s0027 Sphfalx0103s0042 Sphfalx0103s0048 Sphfalx0103s0050 Sphfalx0103s0064 Sphfalx0103s0073 Sphfalx0103s0079 Sphfalx0104s0004 Sphfalx0104s0005 Sphfalx0104s0019
Sphfalx0104s0025 Sphfalx0104s0026 Sphfalx0104s0044 Sphfalx0104s0047 Sphfalx0104s0055 Sphfalx0104s0056 Sphfalx0104s0088 Sphfalx0105s0012 Sphfalx0105s0025 Sphfalx0105s0059 Sphfalx0106s0020 Sphfalx0106s0055 Sphfalx0106s0060 Sphfalx0106s0085 Sphfalx0106s0086 Sphfalx0107s0034 Sphfalx0107s0061 Sphfalx0108s0028 Sphfalx0108s0033 Sphfalx0108s0041 Sphfalx0108s0059 Sphfalx0108s0076 Sphfalx0108s0078 Sphfalx0109s0069 Sphfalx0110s0012
Sphfalx0110s0038 Sphfalx0110s0050 Sphfalx0110s0054 Sphfalx0110s0071 Sphfalx0110s0074 Sphfalx0111s0005 Sphfalx0111s0008 Sphfalx0111s0009 Sphfalx0112s0005 Sphfalx0112s0012 Sphfalx0112s0022 Sphfalx0112s0023 Sphfalx0112s0032 Sphfalx0112s0057 Sphfalx0112s0059 Sphfalx0112s0063 Sphfalx0112s0064 Sphfalx0113s0001 Sphfalx0113s0023 Sphfalx0113s0030 Sphfalx0113s0037 Sphfalx0113s0045 Sphfalx0113s0052 Sphfalx0113s0064 Sphfalx0113s0088
Sphfalx0114s0016 Sphfalx0114s0020 Sphfalx0114s0043 Sphfalx0115s0001 Sphfalx0115s0009 Sphfalx0115s0010 Sphfalx0115s0020 Sphfalx0115s0037 Sphfalx0115s0041 Sphfalx0116s0013 Sphfalx0116s0044 Sphfalx0116s0054 Sphfalx0116s0067 Sphfalx0116s0069 Sphfalx0116s0071 Sphfalx0116s0076 Sphfalx0117s0007 Sphfalx0117s0033 Sphfalx0117s0034 Sphfalx0118s0014 Sphfalx0118s0022 Sphfalx0118s0026 Sphfalx0118s0058 Sphfalx0119s0001 Sphfalx0119s0004
Sphfalx0119s0052 Sphfalx0119s0056 Sphfalx0120s0002 Sphfalx0120s0004 Sphfalx0120s0032 Sphfalx0120s0046 Sphfalx0120s0050 Sphfalx0120s0052 Sphfalx0120s0059 Sphfalx0120s0064 Sphfalx0120s0065 Sphfalx0121s0030 Sphfalx0121s0032 Sphfalx0121s0054 Sphfalx0123s0036 Sphfalx0124s0005 Sphfalx0124s0026 Sphfalx0124s0031 Sphfalx0124s0038 Sphfalx0125s0009 Sphfalx0125s0012 Sphfalx0125s0044 Sphfalx0125s0055 Sphfalx0125s0058 Sphfalx0126s0005
Sphfalx0126s0007 Sphfalx0126s0009 Sphfalx0126s0011 Sphfalx0126s0015 Sphfalx0126s0025 Sphfalx0126s0040 Sphfalx0126s0048 Sphfalx0126s0051 Sphfalx0126s0052 Sphfalx0126s0067 Sphfalx0127s0016 Sphfalx0127s0025 Sphfalx0127s0031 Sphfalx0127s0049 Sphfalx0128s0004 Sphfalx0128s0017 Sphfalx0128s0036 Sphfalx0128s0064 Sphfalx0130s0027 Sphfalx0130s0040 Sphfalx0130s0043 Sphfalx0130s0050 Sphfalx0130s0059 Sphfalx0131s0008 Sphfalx0131s0020
Sphfalx0131s0023 Sphfalx0131s0045 Sphfalx0133s0005 Sphfalx0133s0007 Sphfalx0133s0027 Sphfalx0133s0032 Sphfalx0133s0052 Sphfalx0134s0012 Sphfalx0134s0020 Sphfalx0134s0053 Sphfalx0135s0026 Sphfalx0135s0043 Sphfalx0135s0045 Sphfalx0136s0015 Sphfalx0136s0047 Sphfalx0136s0058 Sphfalx0137s0028 Sphfalx0137s0029 Sphfalx0137s0052 Sphfalx0138s0048 Sphfalx0138s0051 Sphfalx0139s0059 Sphfalx0140s0023 Sphfalx0140s0045 Sphfalx0140s0047
Sphfalx0140s0061 Sphfalx0141s0009 Sphfalx0142s0002 Sphfalx0142s0024 Sphfalx0142s0032 Sphfalx0142s0043 Sphfalx0143s0014 Sphfalx0143s0038 Sphfalx0144s0014 Sphfalx0144s0028 Sphfalx0144s0052 Sphfalx0145s0022 Sphfalx0145s0033 Sphfalx0145s0041 Sphfalx0145s0049 Sphfalx0146s0019 Sphfalx0146s0045 Sphfalx0147s0003 Sphfalx0147s0024 Sphfalx0149s0011 Sphfalx0149s0012 Sphfalx0149s0021 Sphfalx0149s0051 Sphfalx0149s0054 Sphfalx0151s0016
Sphfalx0151s0024 Sphfalx0151s0027 Sphfalx0151s0052 Sphfalx0152s0021 Sphfalx0152s0034 Sphfalx0152s0042 Sphfalx0152s0052 Sphfalx0153s0010 Sphfalx0153s0021 Sphfalx0154s0002 Sphfalx0154s0011 Sphfalx0154s0022 Sphfalx0154s0031 Sphfalx0155s0011 Sphfalx0156s0004 Sphfalx0156s0013 Sphfalx0156s0023 Sphfalx0157s0016 Sphfalx0157s0021 Sphfalx0157s0022 Sphfalx0157s0027 Sphfalx0157s0033 Sphfalx0157s0035 Sphfalx0158s0017 Sphfalx0158s0020
Sphfalx0158s0030 Sphfalx0159s0015 Sphfalx0159s0035 Sphfalx0159s0039 Sphfalx0160s0002 Sphfalx0161s0004 Sphfalx0161s0016 Sphfalx0161s0037 Sphfalx0162s0029 Sphfalx0162s0037 Sphfalx0162s0054 Sphfalx0162s0057 Sphfalx0163s0017 Sphfalx0163s0025 Sphfalx0163s0032 Sphfalx0163s0033 Sphfalx0163s0041 Sphfalx0164s0004 Sphfalx0164s0009 Sphfalx0164s0012 Sphfalx0164s0023 Sphfalx0165s0001 Sphfalx0165s0015 Sphfalx0166s0016 Sphfalx0166s0021
Sphfalx0166s0026 Sphfalx0167s0039 Sphfalx0168s0020 Sphfalx0168s0021 Sphfalx0168s0024 Sphfalx0168s0039 Sphfalx0169s0005 Sphfalx0169s0010 Sphfalx0169s0012 Sphfalx0169s0015 Sphfalx0170s0014 Sphfalx0170s0019 Sphfalx0170s0025 Sphfalx0170s0028 Sphfalx0171s0009 Sphfalx0171s0023 Sphfalx0172s0010 Sphfalx0172s0030 Sphfalx0172s0031 Sphfalx0173s0013 Sphfalx0173s0021 Sphfalx0174s0008 Sphfalx0174s0014 Sphfalx0175s0014 Sphfalx0175s0023
Sphfalx0175s0031 Sphfalx0175s0048 Sphfalx0176s0032 Sphfalx0176s0039 Sphfalx0176s0040 Sphfalx0176s0044 Sphfalx0177s0010 Sphfalx0177s0016 Sphfalx0177s0030 Sphfalx0177s0038 Sphfalx0177s0045 Sphfalx0178s0036 Sphfalx0179s0001 Sphfalx0179s0004 Sphfalx0179s0014 Sphfalx0179s0036 Sphfalx0179s0041 Sphfalx0180s0015 Sphfalx0180s0016 Sphfalx0180s0018 Sphfalx0181s0005 Sphfalx0181s0026 Sphfalx0182s0010 Sphfalx0183s0003 Sphfalx0183s0014
Sphfalx0183s0025 Sphfalx0183s0027 Sphfalx0184s0016 Sphfalx0184s0020 Sphfalx0185s0012 Sphfalx0185s0013 Sphfalx0185s0029 Sphfalx0185s0034 Sphfalx0187s0011 Sphfalx0187s0014 Sphfalx0187s0016 Sphfalx0187s0033 Sphfalx0187s0041 Sphfalx0190s0012 Sphfalx0190s0017 Sphfalx0190s0021 Sphfalx0190s0026 Sphfalx0191s0002 Sphfalx0192s0019 Sphfalx0192s0036 Sphfalx0192s0041 Sphfalx0193s0017 Sphfalx0193s0032 Sphfalx0194s0013 Sphfalx0195s0011
Sphfalx0195s0021 Sphfalx0195s0027 Sphfalx0195s0029 Sphfalx0195s0043 Sphfalx0196s0015 Sphfalx0196s0023 Sphfalx0197s0005 Sphfalx0197s0016 Sphfalx0198s0013 Sphfalx0198s0016 Sphfalx0198s0018 Sphfalx0198s0031 Sphfalx0199s0003 Sphfalx0199s0006 Sphfalx0201s0018 Sphfalx0202s0014 Sphfalx0202s0026 Sphfalx0202s0027 Sphfalx0202s0030 Sphfalx0203s0007 Sphfalx0203s0009 Sphfalx0203s0012 Sphfalx0203s0013 Sphfalx0203s0020 Sphfalx0203s0021
Sphfalx0204s0001 Sphfalx0204s0009 Sphfalx0204s0021 Sphfalx0205s0023 Sphfalx0206s0012 Sphfalx0206s0049 Sphfalx0207s0024 Sphfalx0208s0004 Sphfalx0208s0014 Sphfalx0208s0022 Sphfalx0209s0018 Sphfalx0209s0023 Sphfalx0209s0026 Sphfalx0209s0028 Sphfalx0211s0012 Sphfalx0211s0019 Sphfalx0212s0008 Sphfalx0212s0017 Sphfalx0212s0022 Sphfalx0212s0029 Sphfalx0213s0027 Sphfalx0213s0028 Sphfalx0214s0021 Sphfalx0214s0024 Sphfalx0214s0025
Sphfalx0214s0029 Sphfalx0215s0010 Sphfalx0215s0034 Sphfalx0215s0040 Sphfalx0216s0015 Sphfalx0216s0018 Sphfalx0217s0007 Sphfalx0217s0008 Sphfalx0217s0031 Sphfalx0217s0032 Sphfalx0217s0034 Sphfalx0217s0041 Sphfalx0218s0012 Sphfalx0218s0018 Sphfalx0219s0027 Sphfalx0220s0008 Sphfalx0220s0017 Sphfalx0220s0019 Sphfalx0220s0024 Sphfalx0220s0031 Sphfalx0220s0033 Sphfalx0221s0006 Sphfalx0221s0018 Sphfalx0221s0019 Sphfalx0221s0020
Sphfalx0221s0025 Sphfalx0221s0031 Sphfalx0222s0008 Sphfalx0223s0011 Sphfalx0223s0012 Sphfalx0223s0026 Sphfalx0223s0027 Sphfalx0224s0010 Sphfalx0225s0005 Sphfalx0225s0035 Sphfalx0226s0011 Sphfalx0226s0027 Sphfalx0226s0032 Sphfalx0227s0020 Sphfalx0227s0022 Sphfalx0227s0023 Sphfalx0228s0012 Sphfalx0228s0020 Sphfalx0229s0002 Sphfalx0229s0013 Sphfalx0229s0020 Sphfalx0229s0026 Sphfalx0230s0012 Sphfalx0230s0015 Sphfalx0231s0002
Sphfalx0231s0004 Sphfalx0231s0019 Sphfalx0232s0027 Sphfalx0233s0002 Sphfalx0233s0015 Sphfalx0236s0005 Sphfalx0236s0017 Sphfalx0237s0010 Sphfalx0238s0001 Sphfalx0238s0016 Sphfalx0239s0009 Sphfalx0239s0011 Sphfalx0239s0018 Sphfalx0240s0008 Sphfalx0242s0004 Sphfalx0242s0024 Sphfalx0244s0009 Sphfalx0244s0018 Sphfalx0244s0019 Sphfalx0245s0011 Sphfalx0246s0003 Sphfalx0248s0025 Sphfalx0249s0021 Sphfalx0250s0011 Sphfalx0250s0016
Sphfalx0251s0001 Sphfalx0251s0011 Sphfalx0251s0017 Sphfalx0251s0018 Sphfalx0253s0002 Sphfalx0253s0011 Sphfalx0253s0019 Sphfalx0253s0023 Sphfalx0254s0004 Sphfalx0254s0020 Sphfalx0255s0008 Sphfalx0255s0010 Sphfalx0255s0011 Sphfalx0255s0023 Sphfalx0257s0022 Sphfalx0257s0024 Sphfalx0258s0007 Sphfalx0259s0017 Sphfalx0259s0019 Sphfalx0259s0022 Sphfalx0262s0014 Sphfalx0262s0015 Sphfalx0263s0001 Sphfalx0263s0006 Sphfalx0263s0015
Sphfalx0263s0016 Sphfalx0263s0017 Sphfalx0263s0020 Sphfalx0264s0021 Sphfalx0264s0023 Sphfalx0265s0002 Sphfalx0265s0025 Sphfalx0265s0026 Sphfalx0267s0013 Sphfalx0267s0014 Sphfalx0268s0017 Sphfalx0268s0018 Sphfalx0269s0014 Sphfalx0271s0005 Sphfalx0272s0001 Sphfalx0272s0009 Sphfalx0274s0006 Sphfalx0274s0007 Sphfalx0276s0002 Sphfalx0279s0013 Sphfalx0279s0014 Sphfalx0281s0002 Sphfalx0281s0019 Sphfalx0281s0022 Sphfalx0282s0004
Sphfalx0283s0010 Sphfalx0283s0017 Sphfalx0285s0001 Sphfalx0285s0002 Sphfalx0285s0017 Sphfalx0286s0009 Sphfalx0286s0012 Sphfalx0286s0014 Sphfalx0288s0013 Sphfalx0289s0019 Sphfalx0291s0004 Sphfalx0292s0007 Sphfalx0292s0012 Sphfalx0294s0005 Sphfalx0294s0009 Sphfalx0296s0007 Sphfalx0297s0002 Sphfalx0297s0013 Sphfalx0298s0009 Sphfalx0299s0003 Sphfalx0301s0002 Sphfalx0301s0004 Sphfalx0302s0005 Sphfalx0304s0009 Sphfalx0306s0011
Sphfalx0307s0007 Sphfalx0307s0009 Sphfalx0308s0004 Sphfalx0308s0005 Sphfalx0313s0002 Sphfalx0313s0003 Sphfalx0316s0009 Sphfalx0318s0003 Sphfalx0319s0005 Sphfalx0319s0013 Sphfalx0321s0004 Sphfalx0321s0010 Sphfalx0321s0014 Sphfalx0322s0012 Sphfalx0323s0005 Sphfalx0324s0008 Sphfalx0325s0005 Sphfalx0326s0011 Sphfalx0326s0015 Sphfalx0327s0011 Sphfalx0328s0010 Sphfalx0329s0008 Sphfalx0329s0010 Sphfalx0329s0015 Sphfalx0333s0007
Sphfalx0333s0011 Sphfalx0335s0008 Sphfalx0338s0001 Sphfalx0342s0006 Sphfalx0345s0005 Sphfalx0345s0012 Sphfalx0346s0002 Sphfalx0354s0006 Sphfalx0357s0003 Sphfalx0358s0002 Sphfalx0359s0016 Sphfalx0359s0017 Sphfalx0361s0005 Sphfalx0361s0013 Sphfalx0361s0014 Sphfalx0364s0007 Sphfalx0365s0005 Sphfalx0368s0005 Sphfalx0378s0003 Sphfalx0381s0003 Sphfalx0381s0005 Sphfalx0382s0004 Sphfalx0384s0003 Sphfalx0384s0008 Sphfalx0387s0001
Sphfalx0392s0004 Sphfalx0392s0005 Sphfalx0398s0005 Sphfalx0399s0003 Sphfalx0409s0003 Sphfalx0409s0005 Sphfalx0419s0003 Sphfalx0422s0010 Sphfalx0422s0011 Sphfalx0423s0002 Sphfalx0425s0001 Sphfalx0426s0001 Sphfalx0441s0001 Sphfalx0441s0002 Sphfalx0445s0002 Sphfalx0448s0001 Sphfalx0448s0003 Sphfalx0463s0002 Sphfalx0477s0003 Sphfalx0483s0001 Sphfalx0487s0001 Sphfalx0492s0001 Sphfalx0495s0002 Sphfalx0497s0001 Sphfalx0515s0001
Sphfalx0548s0001 Sphfalx0551s0004 Sphfalx0554s0001 Sphfalx0557s0001 Sphfalx0560s0001 Sphfalx0615s0001 Sphfalx0619s0001 Sphfalx0638s0001
